A KEGG organism pathway
Organism: Trueperella pecoris (Prokaryotes > Bacteria > Actinomycetota > Trueperella)
Derived from the reference map by orthology, which does not show that the pathway is active here.

[Reactions]
- L-Alanine <=> D-Alanine (R00401, EC 5.1.1.1). Catalysed by alanine racemase: alr (HLG82_02425).
- D-Alanine => D-Alanyl-D-alanine. ATP + 2 D-Alanine <=> ADP + Orthophosphate + D-Alanyl-D-alanine (R01150, EC 6.3.2.4). Catalysed by D-alanine-D-alanine ligase: HLG82_03435, HLG82_09880.
- D-Glutamate => UDP-N-acetylmuramoyl-L-alanyl-D-glutamate. ATP + UDP-N-acetylmuramoyl-L-alanine + D-Glutamate <=> ADP + Orthophosphate + UDP-N-acetylmuramoyl-L-alanyl-D-glutamate (R02783, EC 6.3.2.9). Catalysed by UDP-N-acetylmuramoylalanine--D-glutamate ligase: murD (HLG82_05840).
- L-Glutamate <=> D-Glutamate (R00260, EC 5.1.1.3). Catalysed by glutamate racemase: HLG82_03265.
- meso-2,6-Diaminoheptanedioate => L-Lysine. meso-2,6-Diaminoheptanedioate <=> L-Lysine + CO2 (R00451, EC 4.1.1.20). Catalysed by diaminopimelate decarboxylase: lysA (HLG82_07230).

This pathway is D-Amino acid metabolism - Trueperella pecoris.
KEGG pathway tpec00470
Class: Metabolism > Metabolism of other amino acids
